Osmoregulated periplasmic glucan (OPG) biosynthesis in Pseudohongiella acticola

Class: Glycan metabolism. Proteins placed by automatic annotation (unreviewed entries).

Other members. Genes: PHACT_03970 (A0A1E8CJ17), PHACT_03980 (A0A1E8CJ36)
